5-phospho-alpha-D-ribose 1-diphosphate biosynthesis in Marivivens niveibacter

Class: Metabolic intermediate biosynthesis. Proteins placed by automatic annotation (unreviewed entries).

Sub-pathway: 5-phospho-alpha-D-ribose 1-diphosphate from D-ribose 5-phosphate (route I)
Step 1 of 1: ribose-phosphate diphosphokinase (EC 2.7.6.1). Genes: prs (BVC71_10670, A0A251WXE6)
  D-ribose 5-phosphate + ATP = 5-phospho-alpha-D-ribose 1-diphosphate + AMP + H(+) [RHEA:15609]

Sub-pathway: 5-phospho-alpha-D-ribose 1-diphosphate from D-ribose 5-phosphate (route II)
Step 3 of 3: ribose 1,5-bisphosphate phosphokinase (EC 2.7.4.23). Genes: phnN (BVC71_13495, A0A251WVK0)
  alpha-D-ribose 1,5-bisphosphate + ATP = 5-phospho-alpha-D-ribose 1-diphosphate + ADP [RHEA:20109]

Not placed at a step:
Member: phosphopentomutase (EC 5.4.2.7). Genes: deoB (BVC71_10135, A0A251WYP0)
  2-deoxy-alpha-D-ribose 1-phosphate = 2-deoxy-D-ribose 5-phosphate [RHEA:27658]
  alpha-D-ribose 1-phosphate = D-ribose 5-phosphate [RHEA:18793]
